# Protein biosynthesis > ribosome biogenesis > small ribosomal subunit (SSU) > SSU processome > pre-40S ribosomal subunit nuclear assembly > MPP10 module

Organism: Solanum lycopersicum
Source: MapMan bin assignment (PLAZA 5.0)

Protein biosynthesis > ribosome biogenesis > small ribosomal subunit (SSU) > SSU processome > pre-40S ribosomal subunit nuclear assembly > MPP10 module > assembly factor (Imp3) (1):
LOC101249976

Protein biosynthesis > ribosome biogenesis > small ribosomal subunit (SSU) > SSU processome > pre-40S ribosomal subunit nuclear assembly > MPP10 module > assembly factor (Imp4) (2):
LOC101261441, Solyc11g065980.3

Protein biosynthesis > ribosome biogenesis > small ribosomal subunit (SSU) > SSU processome > pre-40S ribosomal subunit nuclear assembly > MPP10 module > assembly factor (Mpp10) (1):
LOC101253879

Identifier: 17.1.3.2.1.1
Parent bin: Protein biosynthesis > ribosome biogenesis > small ribosomal subunit (SSU) > SSU processome > pre-40S ribosomal subunit nuclear assembly
Child terms with annotated genes: Protein biosynthesis > ribosome biogenesis > small ribosomal subunit (SSU) > SSU processome > pre-40S ribosomal subunit nuclear assembly > MPP10 module > assembly factor (Imp3) (1); Protein biosynthesis > ribosome biogenesis > small ribosomal subunit (SSU) > SSU processome > pre-40S ribosomal subunit nuclear assembly > MPP10 module > assembly factor (Imp4) (2); Protein biosynthesis > ribosome biogenesis > small ribosomal subunit (SSU) > SSU processome > pre-40S ribosomal subunit nuclear assembly > MPP10 module > assembly factor (Mpp10) (1)
